L-methionine biosynthesis via salvage pathway in Lactococcus allomyrinae

Class: Amino-acid biosynthesis. Proteins placed by automatic annotation (unreviewed entries).

Sub-pathway: S-methyl-5-thio-alpha-D-ribose 1-phosphate from S-methyl-5'-thioadenosine (hydrolase route)
Step 1 of 2: adenosylhomocysteine nucleosidase (EC 3.2.2.9). Genes: D7I46_07435 (A0A387BJ47)
  5'-deoxyadenosine + H2O = 5-deoxy-D-ribose + adenine [RHEA:29859]
